One subsystem of EMBL GEMs Thiothrix eikelboomii ATCC 49788, a genome-scale metabolic model of Thiothrix eikelboomii ATCC 49788: 3 reactions and 2 genes.
The model file names no subsystems; reactions are grouped by the subsystem or pathway that their identifiers have in BiGG, VMH, KEGG or MetaCyc, so a group may be only a fragment of its pathway.

reaction | equation | compartment | EC | gene rule | PMID
Adenosine 5'-phosphosulfate reductase; | Adenosine 5'-phosphosulfate + Reduced thioredoxin => AMP + 2 H+ + Sulfite + Oxidized thioredoxin | cytosol | 1.8.4.10 | WP_078922995.1 | -
Sulfite reductase (ferredoxin dependent) | 8 H+ + Sulfite + 3 Ferredoxin (reduced form 4:2) => 3 H2O + Hydrogen sulfide + 3 Ferredoxin (oxidized form 4:2) | cytosol | - | WP_078923064.1 | -
Sulfite reductase (NADPH2) | 5 H+ + 3 NADPH + Sulfite => 3 H2O + Hydrogen sulfide + 3 NADP+ | cytosol | 1.8.1.2 | WP_078923064.1 | -

Genes: WP_078922995.1, WP_078923064.1

Subsystem: Sulfur metabolism